Organism: Celeribacter baekdonensis B30. Proteins placed by automatic annotation (unreviewed entries).

Other members. Genes: B30_15341 (K2J4D6)

Pathway: nitrate reduction (assimilation) (nitrogen metabolism) in Celeribacter baekdonensis B30.
